RNA processing > messenger ribonucleoparticle (mRNP) export > TREX/THO mRNP trafficking complex > regulatory mRNA export factor (ZC11A)
Spirodela polyrhiza, MapMan bin assignment (PLAZA 5.0)

Identifier: 16.10.1.6
Parent bin: RNA processing > messenger ribonucleoparticle (mRNP) export > TREX/THO mRNP trafficking complex

Genes assigned to this bin (3):
- Spipo11G0048200
- Spipo1G0050000
- Spipo8G0029800
